Fatty acid metabolism in Raphanus sativus

Class: Lipid metabolism. Proteins placed by automatic annotation (unreviewed entries).

Member: stearoyl-[acyl-carrier-protein] 9-desaturase (EC 1.14.19.2). Genes: LOC108813074 (A0A6J0JZA8), LOC108817491 (A0A6J0KDR0), LOC108847440 (A0A6J0MWH9), LOC108855347 (A0A6J0NJA5)
  octadecanoyl-[ACP] + 2 reduced [2Fe-2S]-[ferredoxin] + O2 + 2 H(+) = (9Z)-octadecenoyl-[ACP] + 2 oxidized [2Fe-2S]-[ferredoxin] + 2 H2O [RHEA:11776]
Member: long-chain-fatty-acid--CoA ligase (EC 6.2.1.3). Genes: LOC108826069 (A0A6J0L500), LOC108827671 (A0A6J0L8T0), LOC108829859 (A0A6J0LGF8), LOC108842024 (A0A6J0MEE3), LOC108849224 (A0A6J0N0Q3), LOC108862355 (A0A6J0P5D8), LOC108862942 (A0A6J0P7U6)
  a long-chain fatty acid + ATP + CoA = a long-chain fatty acyl-CoA + AMP + diphosphate [RHEA:15421]
Other members. Genes: LOC108822357 (A0A6J0KNP4), LOC108821631 (A0A6J0KQE0), LOC108826401 (A0A6J0L522), LOC108852625 (A0A6J0NBS4), LOC108854170 (A0A6J0NGD4)
